Biosynthesis of various plant secondary metabolites - Ramlibacter tataouinensis
KEGG pathway rta00999
Organism: Ramlibacter tataouinensis (Prokaryotes > Bacteria > Betaproteobacteria > Ramlibacter)
Derived from the reference map by orthology, which does not show that the pathway is active here.
Class: Metabolism > Biosynthesis of other secondary metabolites

## Reactions
- L-Methionine => S-Adenosyl-L-methionine. Orthophosphate + Diphosphate + S-Adenosyl-L-methionine <=> ATP + L-Methionine + H2O (R00177, EC 2.5.1.6). Catalysed by S-adenosylmethionine synthetase: metK (Rta_07840).
- cis-beta-D-Glucosyl-2-hydroxycinnamate => cis-2-Hydroxycinnamate. cis-beta-D-Glucosyl-2-hydroxycinnamate + H2O <=> cis-2-Hydroxycinnamate + D-Glucose (R04998, EC 3.2.1.21). Catalysed by beta-glucosidase: Rta_06220.
- 3-Dehydroshikimate => 3,5-Dehydroshikimate. 3-Dehydroshikimate + NADP+ <=> 3,5-Dehydroshikimate + NADPH + H+ (R12885, EC 1.1.1.25). Catalysed by shikimate dehydrogenase: Rta_09870.
